Organism: Rhizobium grahamii CCGE 502. Proteins placed by automatic annotation (unreviewed entries).

Sub-pathway: AMP from IMP
Step 1 of 2: adenylosuccinate synthase (EC 6.3.4.4). Genes: purA (RGCCGE502_14675, S3HEN3)
  IMP + L-aspartate + GTP = N(6)-(1,2-dicarboxyethyl)-AMP + GDP + phosphate + 2 H(+) [RHEA:15753]
Step 2 of 2: adenylosuccinate lyase (EC 4.3.2.2). Genes: RGCCGE502_10436 (S3HGU8)
  N(6)-(1,2-dicarboxyethyl)-AMP = fumarate + AMP [RHEA:16853]
  (2S)-2-[5-amino-1-(5-phospho-beta-D-ribosyl)imidazole-4-carboxamido]succinate = 5-amino-1-(5-phospho-beta-D-ribosyl)imidazole-4-carboxamide + fumarate [RHEA:23920]

Pathway: AMP biosynthesis via de novo pathway (purine metabolism) in Rhizobium grahamii CCGE 502.
